Lipoprotein biosynthesis (N-acyl transfer) in Pseudodonghicola xiamenensis

Class: Protein modification. Proteins placed by automatic annotation (unreviewed entries).

Member: apolipoprotein N-acyltransferase (EC 2.3.1.269). Genes: lnt (GCM10010961_24020, A0A8J3H6C6), lnt (GCM10010961_42520, A0A8J3MFE1)
  N-terminal S-1,2-diacyl-sn-glyceryl-L-cysteinyl-[lipoprotein] + a glycerophospholipid = N-acyl-S-1,2-diacyl-sn-glyceryl-L-cysteinyl-[lipoprotein] + a 2-acyl-sn-glycero-3-phospholipid + H(+) [RHEA:48228]
